# Xylene degradation - Caballeronia insecticola
KEGG pathway buo00622
Organism: Caballeronia insecticola (Prokaryotes > Bacteria > Betaproteobacteria > Caballeronia)
The steps and any description are KEGG's general ones. This genome's genes are matched to them by orthology.
Class: Metabolism > Xenobiotics biodegradation and metabolism

Benzoate degradation, benzoate => catechol / methylbenzoate => methylcatechol (module M00551, complete in this genome)
Step 1: Benzoate => (1R,6S)-1,6-Dihydroxycyclohexa-2,4-diene-1-carboxylate. Benzoate + NADH + H+ + Oxygen <=> (1R,6S)-1,6-Dihydroxycyclohexa-2,4-diene-1-carboxylate + NAD+ (R05621, EC 1.14.12.10). Catalysed by benzoate/toluate 1,2-dioxygenase subunit alpha: BRPE64_DCDS08480; benzoate/toluate 1,2-dioxygenase subunit beta: BRPE64_DCDS08490; benzoate/toluate 1,2-dioxygenase reductase component: BRPE64_DCDS08500.
Step 2: (1R,6S)-1,6-Dihydroxycyclohexa-2,4-diene-1-carboxylate => Catechol. (1R,6S)-1,6-Dihydroxycyclohexa-2,4-diene-1-carboxylate + NAD+ <=> Catechol + NADH + CO2 + H+ (R00813, EC 1.3.1.25). Catalysed by dihydroxycyclohexadiene carboxylate dehydrogenase: BRPE64_DCDS08510.
Step 3: New starting compound: Toluate => cis-1,2-Dihydroxy-4-methylcyclohexa-3,5-diene-1-carboxylate. Toluate + Oxygen + NADH + H+ <=> cis-1,2-Dihydroxy-4-methylcyclohexa-3,5-diene-1-carboxylate + NAD+ (R05290, EC 1.14.12.-). Catalysed by benzoate/toluate 1,2-dioxygenase subunit alpha: BRPE64_DCDS08480; benzoate/toluate 1,2-dioxygenase subunit beta: BRPE64_DCDS08490; benzoate/toluate 1,2-dioxygenase reductase component: BRPE64_DCDS08500.
Step 4: cis-1,2-Dihydroxy-4-methylcyclohexa-3,5-diene-1-carboxylate => 4-Methylcatechol. cis-1,2-Dihydroxy-4-methylcyclohexa-3,5-diene-1-carboxylate + NAD+ <=> 4-Methylcatechol + CO2 + NADH + H+ (R05292, EC 1.3.1.67). Catalysed by dihydroxycyclohexadiene carboxylate dehydrogenase: BRPE64_DCDS08510.
Step 5: New starting compound: o-Toluate => 1,2-Dihydroxy-6-methylcyclohexa-3,5-dienecarboxylate. o-Toluate + Oxygen + NADH + H+ <=> 1,2-Dihydroxy-6-methylcyclohexa-3,5-dienecarboxylate + NAD+ (R05428, EC 1.14.12.-). Catalysed by benzoate/toluate 1,2-dioxygenase subunit alpha: BRPE64_DCDS08480; benzoate/toluate 1,2-dioxygenase subunit beta: BRPE64_DCDS08490; benzoate/toluate 1,2-dioxygenase reductase component: BRPE64_DCDS08500.
Step 6: 1,2-Dihydroxy-6-methylcyclohexa-3,5-dienecarboxylate => 2,3-Dihydroxytoluene. 1,2-Dihydroxy-6-methylcyclohexa-3,5-dienecarboxylate + NAD+ <=> 2,3-Dihydroxytoluene + NADH + CO2 + H+ (R05314, EC 1.3.1.68). Catalysed by dihydroxycyclohexadiene carboxylate dehydrogenase: BRPE64_DCDS08510.
Step 7: New starting compound: m-Methylbenzoate => 1,6-Dihydroxy-5-methylcyclohexa-2,4-dienecarboxylate. m-Methylbenzoate + NADH + Oxygen + H+ <=> 1,6-Dihydroxy-5-methylcyclohexa-2,4-dienecarboxylate + NAD+ (R05665, EC 1.14.12.-). Catalysed by benzoate/toluate 1,2-dioxygenase subunit alpha: BRPE64_DCDS08480; benzoate/toluate 1,2-dioxygenase subunit beta: BRPE64_DCDS08490; benzoate/toluate 1,2-dioxygenase reductase component: BRPE64_DCDS08500.
Step 8: 1,6-Dihydroxy-5-methylcyclohexa-2,4-dienecarboxylate => 2,3-Dihydroxytoluene. 1,6-Dihydroxy-5-methylcyclohexa-2,4-dienecarboxylate + NAD+ <=> 2,3-Dihydroxytoluene + CO2 + NADH + H+ (R05309, EC 1.3.1.-). Catalysed by dihydroxycyclohexadiene carboxylate dehydrogenase: BRPE64_DCDS08510.

Further reactions
* 2-Hydroxy-5-methyl-cis,cis-muconate <=> 2-Oxo-5-methyl-cis-muconate (R05389, EC 5.3.2.6). Catalysed by 4-oxalocrotonate tautomerase: BRPE64_BCDS04600, BRPE64_BCDS07310, BRPE64_DCDS02340, BRPE64_DCDS04800.
* Toluate => cis-1,2-Dihydroxy-4-methylcyclohexa-3,5-diene-1-carboxylate. Toluate + Oxygen + NADPH + H+ <=> cis-1,2-Dihydroxy-4-methylcyclohexa-3,5-diene-1-carboxylate + NADP+ (R05291, EC 1.14.12.-). Catalysed by benzoate/toluate 1,2-dioxygenase subunit alpha: BRPE64_DCDS08480; benzoate/toluate 1,2-dioxygenase subunit beta: BRPE64_DCDS08490; benzoate/toluate 1,2-dioxygenase reductase component: BRPE64_DCDS08500.
* cis-1,2-Dihydroxy-4-methylcyclohexa-3,5-diene-1-carboxylate => 4-Methylcatechol. cis-1,2-Dihydroxy-4-methylcyclohexa-3,5-diene-1-carboxylate + NADP+ <=> 4-Methylcatechol + CO2 + NADPH + H+ (R05293, EC 1.3.1.67). Catalysed by dihydroxycyclohexadiene carboxylate dehydrogenase: BRPE64_DCDS08510.

Modules complete in this genome
* Benzoate degradation, benzoate => catechol / methylbenzoate => methylcatechol (M00551)
